# Integrin signaling - Artemia franciscana
KEGG pathway afra04518
Organism: Artemia franciscana (Eukaryotes > Animals > other Arthropods > Crustaceans)
The steps and any description are KEGG's general ones. This genome's genes are matched to them by orthology.
Only part of this genome's gene assignments is listed here.

[Interactions and regulation (reference wiring, genes placed by orthology)]
* Key: -> activation, -| inhibition, => induced expression, =| repressed expression, --- binding, -+- dissociation, ..> indirect effect, -/- lost interaction, ... state change.
* wb group (wb, LanB1, LanB2, 136038080 [COL2A], 136027013 [COL4A], 136034504 [COL9A], 136035685 [RELN]) -> 136030959 [ITGA4]
* 136030959 [ITGA4] -> cher; rhea; 136034505 [VCL]; Pax; Actn; the complex of parvin + stck + Ilk; Fak; 136033238 [SRC]
* Pax -> 136025856 [ACTB_G1] group (136025856 [ACTB_G1], 136036214 [ACTB_G1], 136039934 [ACTB_G1], 136041493 [ACTB_G1], 136041513 [ACTB_G1], 136043315 [ACTB_G1])
* 136034505 [VCL] -> 136025856 [ACTB_G1] group
* rhea -> 136025856 [ACTB_G1] group
* cher -> 136025856 [ACTB_G1] group
* the complex of parvin + stck + Ilk -> 136025856 [ACTB_G1] group
* Actn -> 136025856 [ACTB_G1] group
* 136033238 [SRC] -> 136041104 [PIK3R1_2_3]/136031337 [PIK3CA_B_D]/136032150 [PIK3CA_B_D]
* 136041104 [PIK3R1_2_3]/136031337 [PIK3CA_B_D]/136032150 [PIK3CA_B_D] -> Akt (indirect effect)
* Akt -> Tor (phosphorylation)
* Fak -> 136041104 [PIK3R1_2_3]/136031337 [PIK3CA_B_D]/136032150 [PIK3CA_B_D]
* Ilk -| sgg (phosphorylation)
* Ilk -> Akt (phosphorylation)
* sgg -| arm (phosphorylation)
* arm -> 136038599 [CCND2] (indirect effect)
* Cdc42 -> 136025856 [ACTB_G1] group (indirect effect)

[Genes]
* 136031337: phosphatidylinositol 4,5-bisphosphate 3-kinase catalytic subunit alpha isoform-like [K00922; EC 2.7.1.153]
* 136032150: phosphatidylinositol 4,5-bisphosphate 3-kinase catalytic subunit alpha isoform-like [K00922; EC 2.7.1.153]
* arm (136033571): catenin beta 1 [K02105]
* 136041104: phosphoinositide-3-kinase regulatory subunit alpha/beta/delta [K02649]
* sgg (136029332): glycogen synthase kinase-3 beta-like isoform X1 [K03083; EC 2.7.11.26]
* Egfr (136034012): epidermal growth factor receptor-like isoform X1 [K04361; EC 2.7.10.1]
* Cdc42 (136027093): cell division control protein 42 [K04393]
* cher (136031519): filamin-A-like [K04437]
* Akt (136029222): RAC serine\/threonine-protein kinase-like [K04456; EC 2.7.11.1]
* 136041867: vascular endothelial growth factor receptor 1-like isoform X1 [K05096; EC 2.7.10.1]
* LanB2 (136027153): laminin, gamma 1 [K05635]
* LanB1 (136037782): laminin, beta 1 [K05636]
* wb (136038276): laminin, alpha 1/2 [K05637]
* 136025856: actin, clone 403 [K05692]
* 136036214: actin, cytoplasmic A3a-like [K05692]
* 136039934: actin, clone 302 [K05692]
* 136041493: actin-3-like [K05692]
* 136041513: LOW QUALITY PROTEIN: actin, alpha skeletal muscle-like [K05692]
* 136043315: actin-3-like [K05692]
* Actn (136028713): actinin alpha 1/4 [K05699]
* 136034505: vinculin-like isoform X1 [K05700]
* 136033238: tyrosine-protein kinase Src64B-like [K05704; EC 2.7.10.2]
* Fak (136038051): focal adhesion kinase 1-like [K05725; EC 2.7.10.2]
* Pax (136026083): paxillin [K05760]
* 136027013: collagen alpha-1(IV) chain-like isoform X1 [K06237]
* 136035685: reelin [K06249; EC 3.4.21.-]
* rhea (136037746): talin [K06271]
* Ilk (136043303): integrin-linked protein kinase homolog pat-4-like [K06272; EC 2.7.11.1]
* parvin (136031745): parvin [K06275]
* 136030959: integrin alpha 4 [K06483]
* Tor (136027232): serine\/threonine-protein kinase mTOR-like [K07203; EC 2.7.11.1]
* 136034504: collagen type IX alpha [K08131]
* 136038599: G1/S-specific cyclin-D2 [K10151]
* 136038080: collagen type II alpha [K19719]
* stck (136027400): LIM and senescent cell antigen-like-containing domain protein 1/2 [K23354]
